Organism: Leucobacter triazinivorans JW-1, genome GCF_004208635.1 (Actinomycetota); 13 of 15 orthologous groups of one pathway present.

- AccA, Acetyl-CoA carboxylase alpha subunit (COG0825; EC 6.4.1.2): EVS81_RS11040 (WP_130110434.1, 509 aa)
- AccB, Biotin carboxyl carrier protein (COG0511): EVS81_RS08335 (WP_130109972.1, 82 aa)
- AccC, Biotin carboxylase (COG0439; EC 6.3.4.14): EVS81_RS05580 (WP_240739980.1, 495 aa)
- AccD, Acetyl-CoA carboxylase beta subunit (COG0777; EC 6.4.1.2): EVS81_RS11040 (WP_130110434.1, 509 aa)
- FabD, Malonyl CoA-acyl carrier protein transacylase (COG0331; EC 2.3.1.39): EVS81_RS00355 (WP_130108633.1, 305 aa)
- FabH, 3-oxoacyl-[acyl-carrier-protein] synthase III (COG0332; EC 2.3.1.41;EC 2.3.1.180): EVS81_RS00350 (WP_130108632.1, 334 aa)
- FabG, 3-oxoacyl-[acyl-carrier-protein] reductase (COG1028; EC 1.1.1.100): EVS81_RS01015 (WP_130108744.1, 236 aa), EVS81_RS01170 (WP_130108770.1, 253 aa), EVS81_RS02930 (WP_130109058.1, 230 aa), EVS81_RS02935 (WP_130109059.1, 262 aa), EVS81_RS03865 (WP_130109220.1, 260 aa), EVS81_RS04390 (WP_130109301.1, 262 aa), EVS81_RS04965 (WP_130109403.1, 253 aa), EVS81_RS05720 (WP_130109536.1, 266 aa), EVS81_RS07445 (WP_130109816.1, 334 aa), EVS81_RS09135 (WP_130110114.1, 258 aa), EVS81_RS09320 (WP_130110149.1, 271 aa), EVS81_RS09340 (WP_130110153.1, 265 aa), EVS81_RS09480 (WP_130110174.1, 235 aa), EVS81_RS09535 (WP_130110184.1, 279 aa), EVS81_RS09760 (WP_130110225.1, 681 aa), EVS81_RS10275 (WP_165384244.1, 197 aa), EVS81_RS11895 (WP_205879331.1, 276 aa), EVS81_RS11940 (WP_240739832.1, 216 aa), EVS81_RS13425 (WP_130110811.1, 252 aa), EVS81_RS13645 (WP_130110847.1, 262 aa), EVS81_RS13740 (WP_130110865.1, 276 aa), EVS81_RS14310 (WP_130110969.1, 301 aa), EVS81_RS16190 (WP_276319064.1, 44 aa)
- FabB, 3-oxoacyl-[acyl-carrier-protein] synthase (COG0304; EC 2.3.1.41): EVS81_RS00340 (WP_130108631.1, 411 aa)
- PaaJ, Acetyl-CoA acetyltransferase (COG0183; EC 2.3.1.9): EVS81_RS00585 (WP_130108674.1, 400 aa), EVS81_RS10110 (WP_130110285.1, 390 aa)
- FadB, 3-hydroxyacyl-CoA dehydrogenase (COG1250; EC 1.1.1.35): EVS81_RS00580 (WP_130108673.1, 711 aa)
- CaiD, Enoyl-CoA hydratase/carnithine racemase (COG1024; EC 4.2.1.17;EC 4.2.1.149): EVS81_RS00580 (WP_130108673.1, 711 aa), EVS81_RS02225 (WP_130108945.1, 365 aa), EVS81_RS02445 (WP_130108979.1, 258 aa)
- CaiA, Acyl-CoA dehydrogenase (COG1960; EC 1.3.99.-): EVS81_RS05445 (WP_130109489.1, 387 aa), EVS81_RS05665 (WP_130109526.1, 391 aa), EVS81_RS09485 (WP_130110175.1, 410 aa), EVS81_RS09495 (WP_130110176.1, 415 aa), EVS81_RS12475 (WP_130110673.1, 699 aa), EVS81_RS13450 (WP_130110815.1, 408 aa)
- AcpP, Acyl carrier protein (COG0236): EVS81_RS00345 (WP_017794148.1, 82 aa)
Not found in this genome: FabA (COG0764), FabI (COG0623)

Pathway or system: Fatty acids biosynthesis.
